One subsystem of AGORA2 Bifidobacterium adolescentis ERR2221193, a genome-scale metabolic model of Bifidobacterium adolescentis ERR2221193, version 2.01: 154 reactions and 118 genes (part 2 of 2).

75. L-isoleucine reversible transport via proton symport
   H+ [extracellular space] + L-isoleucine [extracellular space] <-> H+ [cytosol] + L-isoleucine [cytosol]
   Genes: ERR2221193.contigs.RAST.CDS.3254
   MetaNetX MNXR3095

76. Inulin import through ABC transport system
   ATP [cytosol] + H2O [cytosol] + Chicory inulin [extracellular space] -> ADP [cytosol] + H+ [cytosol] + Chicory inulin [cytosol] + phosphate [cytosol]

77. Isomaltose transport via ABC system
   ATP [cytosol] + H2O [cytosol] + Isomaltose, Brachiose [extracellular space] -> ADP [cytosol] + H+ [cytosol] + Isomaltose, Brachiose [cytosol] + phosphate [cytosol]

78. Lithocholate exporter
   lithocholate [cytosol] + H+ [cytosol] <-> lithocholate [extracellular space] + H+ [extracellular space]

79. lactose transport via ABC system (import)
   ATP [cytosol] + H2O [cytosol] + Lactose [extracellular space] -> ADP [cytosol] + H+ [cytosol] + Lactose [cytosol] + phosphate [cytosol]
   MetaNetX MNXR3207

80. L-leucine transport via ABC system
   ATP [cytosol] + H2O [cytosol] + L-leucine [extracellular space] -> ADP [cytosol] + H+ [cytosol] + L-leucine [cytosol] + phosphate [cytosol]
   Genes: (ERR2221193.contigs.RAST.CDS.3486 or ERR2221193.contigs.RAST.CDS.3890) or (ERR2221193.contigs.RAST.CDS.3490 or ERR2221193.contigs.RAST.CDS.3889) or (ERR2221193.contigs.RAST.CDS.3488 or ERR2221193.contigs.RAST.CDS.3892) or (ERR2221193.contigs.RAST.CDS.3891 or ERR2221193.contigs.RAST.CDS.3487) or (ERR2221193.contigs.RAST.CDS.3893 or ERR2221193.contigs.RAST.CDS.3489)
   MetaNetX MNXR3222

81. L-leucine reversible transport via proton symport
   H+ [extracellular space] + L-leucine [extracellular space] <-> H+ [cytosol] + L-leucine [cytosol]
   Genes: ERR2221193.contigs.RAST.CDS.3254
   MetaNetX MNXR3223

82. L-lysine reversible transport via proton symport
   H+ [extracellular space] + L-lysine [extracellular space] <-> H+ [cytosol] + L-lysine [cytosol]
   MetaNetX MNXR3355

83. L-Lactate Reversible Transport via Proton Symport
   H+ [extracellular space] + L-lactate [extracellular space] <-> H+ [cytosol] + L-lactate [cytosol]
   MetaNetX MNXR101277

84. maltohexaose transport via ABC system
   ATP [cytosol] + H2O [cytosol] + Maltohexaose [extracellular space] -> ADP [cytosol] + H+ [cytosol] + Maltohexaose [cytosol] + phosphate [cytosol]
   Genes: ERR2221193.contigs.RAST.CDS.3122 or (ERR2221193.contigs.RAST.CDS.3121 or ERR2221193.contigs.RAST.CDS.3513) or ERR2221193.contigs.RAST.CDS.2612 or (ERR2221193.contigs.RAST.CDS.381 or ERR2221193.contigs.RAST.CDS.3515 or ERR2221193.contigs.RAST.CDS.3124)
   MetaNetX MNXR55687

85. Maltotriose transport via ABC system, EC 3.6.3
   ATP [cytosol] + H2O [cytosol] + maltotriose [extracellular space] -> ADP [cytosol] + H+ [cytosol] + maltotriose [cytosol] + phosphate [cytosol]
   Genes: ERR2221193.contigs.RAST.CDS.2612 and (ERR2221193.contigs.RAST.CDS.3124 or ERR2221193.contigs.RAST.CDS.3515 or ERR2221193.contigs.RAST.CDS.381) and ERR2221193.contigs.RAST.CDS.3122 and (ERR2221193.contigs.RAST.CDS.3121 or ERR2221193.contigs.RAST.CDS.3513)
   MetaNetX MNXR55689

86. maltose transport via ABC system, EC 3.6.3.19
   ATP [cytosol] + H2O [cytosol] + Maltose [extracellular space] -> ADP [cytosol] + H+ [cytosol] + Maltose [cytosol] + phosphate [cytosol]
   Genes: ERR2221193.contigs.RAST.CDS.2612 or ((ERR2221193.contigs.RAST.CDS.1945 or ERR2221193.contigs.RAST.CDS.3135 or ERR2221193.contigs.RAST.CDS.2631 or ERR2221193.contigs.RAST.CDS.2637 or ERR2221193.contigs.RAST.CDS.2718) and (ERR2221193.contigs.RAST.CDS.3094 or ERR2221193.contigs.RAST.CDS.3514 or ERR2221193.contigs.RAST.CDS.2342 or ERR2221193.contigs.RAST.CDS.2632 or ERR2221193.contigs.RAST.CDS.3944 or ERR2221193.contigs.RAST.CDS.3131 or ERR2221193.contigs.RAST.CDS.1946) and (ERR2221193.contigs.RAST.CDS.3130 or ERR2221193.contigs.RAST.CDS.1947 or ERR2221193.contigs.RAST.CDS.3093 or ERR2221193.contigs.RAST.CDS.2343 or ERR2221193.contigs.RAST.CDS.2633)) or ((ERR2221193.contigs.RAST.CDS.3121 or ERR2221193.contigs.RAST.CDS.3513) and ERR2221193.contigs.RAST.CDS.3122 and (ERR2221193.contigs.RAST.CDS.3124 or ERR2221193.contigs.RAST.CDS.3515 or ERR2221193.contigs.RAST.CDS.381))
   MetaNetX MNXR3403

87. maltose transport via PEP:Pyr PTS
   Maltose [extracellular space] + Phosphoenolpyruvate [cytosol] -> Maltose 6-phosphate [cytosol] + Pyruvate [cytosol]
   Genes: unknown genes and (ERR2221193.contigs.RAST.CDS.1114 or ERR2221193.contigs.RAST.CDS.3780)
   MetaNetX MNXR3404

88. mannotriose transport via ABC transporter
   ATP [cytosol] + H2O [cytosol] + mannotriose (beta-1,4) [extracellular space] -> ADP [cytosol] + H+ [cytosol] + mannotriose (beta-1,4) [cytosol] + phosphate [cytosol]

89. melibiose transport via ABC system (import)
   ATP [cytosol] + H2O [cytosol] + Melibiose [extracellular space] -> ADP [cytosol] + H+ [cytosol] + Melibiose [cytosol] + phosphate [cytosol]

90. Melibiose transport in via symport, reversible
   H+ [extracellular space] + Melibiose [extracellular space] <-> H+ [cytosol] + Melibiose [cytosol]
   Genes: ERR2221193.contigs.RAST.CDS.857
   MetaNetX MNXR3479

91. L-methionyl-L-alanine transport via ABC system
   ATP [cytosol] + H2O [cytosol] + L-methionyl-L-alanine [extracellular space] -> ADP [cytosol] + H+ [cytosol] + L-methionyl-L-alanine [cytosol] + phosphate [cytosol]
   Genes: ERR2221193.contigs.RAST.CDS.3446 or ERR2221193.contigs.RAST.CDS.2926 or (ERR2221193.contigs.RAST.CDS.3048 or ERR2221193.contigs.RAST.CDS.2894 or ERR2221193.contigs.RAST.CDS.2270)
   MetaNetX MNXR79907

92. D-methionine transport via ABC system
   ATP [cytosol] + H2O [cytosol] + D-Methionine [extracellular space] -> ADP [cytosol] + H+ [cytosol] + D-Methionine [cytosol] + phosphate [cytosol]
   Genes: (ERR2221193.contigs.RAST.CDS.3416 or ERR2221193.contigs.RAST.CDS.2757) and unknown gene and (ERR2221193.contigs.RAST.CDS.3414 or ERR2221193.contigs.RAST.CDS.2759)
   MetaNetX MNXR3489

93. L-methionine S-oxide transport via ABC system
   ATP [cytosol] + H2O [cytosol] + L-Methionine Sulfoxide [extracellular space] -> ADP [cytosol] + H+ [cytosol] + L-Methionine Sulfoxide [cytosol] + phosphate [cytosol]
   Genes: (ERR2221193.contigs.RAST.CDS.2757 or ERR2221193.contigs.RAST.CDS.3416) and unknown gene and (ERR2221193.contigs.RAST.CDS.2759 or ERR2221193.contigs.RAST.CDS.3414)
   MetaNetX MNXR3496

94. L-methionine R-oxide transport via ABC system
   ATP [cytosol] + H2O [cytosol] + L-methionine-R-sulfoxide [extracellular space] -> ADP [cytosol] + H+ [cytosol] + L-methionine-R-sulfoxide [cytosol] + phosphate [cytosol]
   Genes: (ERR2221193.contigs.RAST.CDS.3416 or ERR2221193.contigs.RAST.CDS.2757) and unknown gene and (ERR2221193.contigs.RAST.CDS.2759 or ERR2221193.contigs.RAST.CDS.3414)
   MetaNetX MNXR27805

95. L-methionine transport via ABC system
   ATP [cytosol] + H2O [cytosol] + L-methionine [extracellular space] -> ADP [cytosol] + H+ [cytosol] + L-methionine [cytosol] + phosphate [cytosol]
   Genes: (ERR2221193.contigs.RAST.CDS.3416 or ERR2221193.contigs.RAST.CDS.2757) and unknown gene and (ERR2221193.contigs.RAST.CDS.2759 or ERR2221193.contigs.RAST.CDS.3414)
   MetaNetX MNXR3503

96. Menaquinone secretion (menaquinone 7)
   Menaquinone 7 [extracellular space] -> Menaquinone 7 [cytosol]
   MetaNetX MNXR80882

97. Menaquinone Secretion/ Uptake (Menaquinone 8)
   Menaquinone 8 [cytosol] <-> Menaquinone 8 [extracellular space]

98. Facilitated Diffusion via Aquaporin into Extracellular Space
   methylammonium [cytosol] <-> methylammonium [extracellular space]

99. mannitol transport via PEP:Pyr PTS
   D-Mannitol [extracellular space] + Phosphoenolpyruvate [cytosol] -> D-Mannitol 1-phosphate [cytosol] + Pyruvate [cytosol]
   Genes: unknown genes and (ERR2221193.contigs.RAST.CDS.1114 or ERR2221193.contigs.RAST.CDS.3780) and unknown genes
   MetaNetX MNXR38088

100. manganese transport in via proton symport
   H+ [extracellular space] + Mn2+ [extracellular space] -> H+ [cytosol] + Mn2+ [cytosol]
   Genes: ERR2221193.contigs.RAST.CDS.2350
   MetaNetX MNXR69476

101. Transport of Thf, Extracellular
   5-Methyltetrahydrofolate [cytosol] -> 5-Methyltetrahydrofolate [extracellular space]

102. Nicotinic acid transport by proton symport reversible
   H+ [cytosol] + Nicotinate [cytosol] <-> H+ [extracellular space] + Nicotinate [extracellular space]

103. Sodium Proton Antiporter (H:Na Is 1:1)
   H+ [extracellular space] + Sodium [cytosol] <-> H+ [cytosol] + Sodium [extracellular space]
   Genes: ERR2221193.contigs.RAST.CDS.3320 or (ERR2221193.contigs.RAST.CDS.2627 or ERR2221193.contigs.RAST.CDS.665) or (unknown gene and (ERR2221193.contigs.RAST.CDS.665 or ERR2221193.contigs.RAST.CDS.2627))
   MetaNetX MNXR101803

104. Transport of Ammonium ion, EC 3.2.1.18
   Ammonium [extracellular space] <-> Ammonium [cytosol]
   MetaNetX MNXR82602

105. O2 transport in via diffusion
   O2 [extracellular space] -> O2 [cytosol]

106. Octadecanoate transport via proton symport
   H+ [extracellular space] + octadecanoate (n-C18:0) [extracellular space] -> H+ [cytosol] + octadecanoate (n-C18:0) [cytosol]
   MetaNetX MNXR3943

107. Orotate Transporter
   H+ [extracellular space] + Orotate [extracellular space] -> H+ [cytosol] + Orotate [cytosol]

108. Lead (Pb+2) ABC transporter
   ATP [cytosol] + H2O [cytosol] + Lead [cytosol] -> ADP [cytosol] + H+ [cytosol] + Lead [extracellular space] + phosphate [cytosol]
   Genes: ERR2221193.contigs.RAST.CDS.2152 or ERR2221193.contigs.RAST.CDS.2252
   MetaNetX MNXR94339

109. L-phenylalanine reversible transport via proton symport
   H+ [extracellular space] + L-phenylalanine [extracellular space] <-> H+ [cytosol] + L-phenylalanine [cytosol]
   Genes: ERR2221193.contigs.RAST.CDS.3873 and unknown gene
   MetaNetX MNXR29122

110. phosphate transport via ABC system, EC 3.6.3.27
   ATP [cytosol] + H2O [cytosol] + phosphate [extracellular space] -> ADP [cytosol] + H+ [cytosol] + 2 phosphate [cytosol]
   Genes: (ERR2221193.contigs.RAST.CDS.841 or ERR2221193.contigs.RAST.CDS.3657) and (ERR2221193.contigs.RAST.CDS.3656 or ERR2221193.contigs.RAST.CDS.842) and (ERR2221193.contigs.RAST.CDS.221 or ERR2221193.contigs.RAST.CDS.3658) and (ERR2221193.contigs.RAST.CDS.3659 or ERR2221193.contigs.RAST.CDS.220)
   MetaNetX MNXR4293

111. PIt7ir
   3 Sodium [extracellular space] + phosphate [extracellular space] -> 3 Sodium [cytosol] + phosphate [cytosol]
   Genes: ERR2221193.contigs.RAST.CDS.321 or ERR2221193.contigs.RAST.CDS.844

112. Pantothenate transport via ECF transporter
   ATP [cytosol] + H2O [cytosol] + (R)-Pantothenate [extracellular space] -> ADP [cytosol] + H+ [cytosol] + phosphate [cytosol] + (R)-Pantothenate [cytosol]

113. proline transporter
   Sodium [extracellular space] + L-proline [extracellular space] <-> Sodium [cytosol] + L-proline [cytosol]
   Genes: ERR2221193.contigs.RAST.CDS.3951 or ERR2221193.contigs.RAST.CDS.1226
   MetaNetX MNXR4455

114. Putrescine-ABC transport, EC 3.6.3.31
   ATP [cytosol] + H2O [cytosol] + Putrescine [extracellular space] -> ADP [cytosol] + H+ [cytosol] + phosphate [cytosol] + Putrescine [cytosol]
   Genes: unknown genes and ERR2221193.contigs.RAST.CDS.1283
   MetaNetX MNXR29076

115. Transport of Pyridoxamine via Diffusion
   Pyridoxamine [extracellular space] <-> Pyridoxamine [cytosol]
   MetaNetX MNXR103358

116. Transport of Pyridoxine via Diffusion
   Pyridoxine [extracellular space] <-> Pyridoxine [cytosol]
   MetaNetX MNXR103364

117. Transport of Pyridoxal
   Pyridoxal [extracellular space] <-> Pyridoxal [cytosol]
   MetaNetX MNXR103370

118. raffinose transport via ABC system (import)
   ATP [cytosol] + H2O [cytosol] + Raffinose [extracellular space] -> ADP [cytosol] + H+ [cytosol] + phosphate [cytosol] + Raffinose [cytosol]

119. riboflavin transport in via proton symport reversible
   H+ [extracellular space] + Riboflavin [extracellular space] <-> H+ [cytosol] + Riboflavin [cytosol]
   Genes: ERR2221193.contigs.RAST.CDS.2707 or ERR2221193.contigs.RAST.CDS.1869
   MetaNetX MNXR4624

120. D-ribose transport via ABC system, EC 3.6.3.17
   ATP [cytosol] + H2O [cytosol] + D-ribose [extracellular space] -> ADP [cytosol] + H+ [cytosol] + phosphate [cytosol] + D-ribose [cytosol]
   MetaNetX MNXR69860

121. L-rhamnose transport via proton symport
   H+ [extracellular space] + L-Rhamnose [extracellular space] <-> H+ [cytosol] + L-Rhamnose [cytosol]
   MetaNetX MNXR4632

122. salicin transport via PEP:Pyr PTS
   Phosphoenolpyruvate [cytosol] + Salicin [extracellular space] -> Pyruvate [cytosol] + Salicin 6-phosphate [cytosol]
   Genes: ERR2221193.contigs.RAST.CDS.3568 and (ERR2221193.contigs.RAST.CDS.3780 or ERR2221193.contigs.RAST.CDS.1114) and ERR2221193.contigs.RAST.CDS.3568 and ERR2221193.contigs.RAST.CDS.3568 and unknown gene
   MetaNetX MNXR55898

123. D sorbitol transport via PEPPyr PTS
   Phosphoenolpyruvate [cytosol] + D-glucitol [extracellular space] -> Pyruvate [cytosol] + D-Sorbitol 6-phosphate [cytosol]
   Genes: unknown genes and (ERR2221193.contigs.RAST.CDS.1114 or ERR2221193.contigs.RAST.CDS.3780)
   MetaNetX MNXR4785

124. L-serine reversible transport via proton symport
   H+ [extracellular space] + L-serine [extracellular space] <-> H+ [cytosol] + L-serine [cytosol]
   MetaNetX MNXR104352

125. spermidine transport via ABC system, EC 3.6.3.31
   ATP [cytosol] + H2O [cytosol] + Spermidine [extracellular space] -> ADP [cytosol] + H+ [cytosol] + phosphate [cytosol] + Spermidine [cytosol]
   Genes: unknown genes and ERR2221193.contigs.RAST.CDS.1283
   MetaNetX MNXR29075

126. stachyose transport via ABC system (import)
   ATP [cytosol] + H2O [cytosol] + Stachyose [extracellular space] -> ADP [cytosol] + H+ [cytosol] + phosphate [cytosol] + Stachyose [cytosol]

127. succinate transport via proton symport
   H+ [extracellular space] + Succinate [extracellular space] <-> H+ [cytosol] + Succinate [cytosol]
   MetaNetX MNXR4949

128. sucrose transport via PEP:Pyr PTS, EC 2.7.1.69
   Phosphoenolpyruvate [cytosol] + Sucrose [extracellular space] -> Pyruvate [cytosol] + Sucrose 6-phosphate [cytosol]
   Genes: unknown genes and (ERR2221193.contigs.RAST.CDS.3780 or ERR2221193.contigs.RAST.CDS.1114)
   MetaNetX MNXR4963

129. sulfate transport via ABC system, EC 3.6.3.25
   ATP [cytosol] + H2O [cytosol] + sulfate [extracellular space] -> ADP [cytosol] + H+ [cytosol] + phosphate [cytosol] + sulfate [cytosol]
   Genes: ERR2221193.contigs.RAST.CDS.3752 and ERR2221193.contigs.RAST.CDS.3 and ERR2221193.contigs.RAST.CDS.5 and ERR2221193.contigs.RAST.CDS.4
   MetaNetX MNXR4968

130. Tetrahydrofolate secretion
   5,6,7,8-Tetrahydrofolate [cytosol] -> 5,6,7,8-Tetrahydrofolate [extracellular space]

131. thiamine transport via ABC system
   ATP [cytosol] + H2O [cytosol] + Thiamin [extracellular space] -> ADP [cytosol] + H+ [cytosol] + phosphate [cytosol] + Thiamin [cytosol]
   Genes: (unknown gene and ERR2221193.contigs.RAST.CDS.3753 and unknown gene) or (ERR2221193.contigs.RAST.CDS.2692 and unknown gene and ERR2221193.contigs.RAST.CDS.2693)
   MetaNetX MNXR5051

132. L-threonine reversible transport via proton symport
   H+ [extracellular space] + L-threonine [extracellular space] <-> H+ [cytosol] + L-threonine [cytosol]
   MetaNetX MNXR5067

133. trehalose transport via PEP:Pyr PTS, EC 2.7.1.69
   Phosphoenolpyruvate [cytosol] + Trehalose [extracellular space] -> Pyruvate [cytosol] + alpha,alpha-Trehalose 6-phosphate [cytosol]
   Genes: unknown genes and (ERR2221193.contigs.RAST.CDS.3780 or ERR2221193.contigs.RAST.CDS.1114)
   MetaNetX MNXR5126

134. L-tryptophan reversible transport via proton symport
   H+ [extracellular space] + L-tryptophan [extracellular space] <-> H+ [cytosol] + L-tryptophan [cytosol]
   Genes: ERR2221193.contigs.RAST.CDS.3873
   MetaNetX MNXR5145

135. thiosulfate transport via ABC system, EC 3.6.3.25
   ATP [cytosol] + H2O [cytosol] + thiosulfate(2-) [extracellular space] -> ADP [cytosol] + H+ [cytosol] + phosphate [cytosol] + thiosulfate(2-) [cytosol]
   Genes: ERR2221193.contigs.RAST.CDS.5 or ERR2221193.contigs.RAST.CDS.3752
   MetaNetX MNXR5156

136. L-tyrosine reversible transport via proton symport
   H+ [extracellular space] + L-tyrosine [extracellular space] <-> H+ [cytosol] + L-tyrosine [cytosol]
   Genes: ERR2221193.contigs.RAST.CDS.3873
   MetaNetX MNXR5180

137. uracil transport in via proton symport
   H+ [extracellular space] + uracil [extracellular space] -> H+ [cytosol] + uracil [cytosol]
   Genes: ERR2221193.contigs.RAST.CDS.201

138. Urea Transport via Facilitate Diffusion
   Urea [extracellular space] <-> Urea [cytosol]
   MetaNetX MNXR105156

139. L-valine transport via ABC system
   ATP [cytosol] + H2O [cytosol] + L-valine [extracellular space] -> ADP [cytosol] + H+ [cytosol] + phosphate [cytosol] + L-valine [cytosol]
   Genes: (ERR2221193.contigs.RAST.CDS.3890 or ERR2221193.contigs.RAST.CDS.3486) or (ERR2221193.contigs.RAST.CDS.3889 or ERR2221193.contigs.RAST.CDS.3490) or (ERR2221193.contigs.RAST.CDS.3488 or ERR2221193.contigs.RAST.CDS.3892) or (ERR2221193.contigs.RAST.CDS.3487 or ERR2221193.contigs.RAST.CDS.3891) or (ERR2221193.contigs.RAST.CDS.3893 or ERR2221193.contigs.RAST.CDS.3489)
   MetaNetX MNXR5322

140. L-valine reversible transport via proton symport
   H+ [extracellular space] + L-valine [extracellular space] <-> H+ [cytosol] + L-valine [cytosol]
   Genes: ERR2221193.contigs.RAST.CDS.3254
   MetaNetX MNXR5323

141. xanthine transport in via proton symport
   H+ [extracellular space] + Xanthine [extracellular space] <-> H+ [cytosol] + Xanthine [cytosol]
   Genes: ERR2221193.contigs.RAST.CDS.2085 or ERR2221193.contigs.RAST.CDS.508 or ERR2221193.contigs.RAST.CDS.2675
   MetaNetX MNXR5350

142. Xylotetraose transport via ABC system
   ATP [cytosol] + H2O [cytosol] + Xylooligosaccharide, xylotetraose [extracellular space] -> ADP [cytosol] + H+ [cytosol] + phosphate [cytosol] + Xylooligosaccharide, xylotetraose [cytosol]

143. D-xylose transport via ABC system
   ATP [cytosol] + H2O [cytosol] + aldehydo-D-xylose [extracellular space] -> ADP [cytosol] + H+ [cytosol] + phosphate [cytosol] + aldehydo-D-xylose [cytosol]
   MetaNetX MNXR79874

144. Major Facilitator (Mfs) Tcdb:2.A.18.6.3
   L-glutamate [extracellular space] + Sodium [extracellular space] -> L-glutamate [cytosol] + Sodium [cytosol]
   Genes: ERR2221193.contigs.RAST.CDS.1938

145. 4-aminobutyrate/glutamate antiport
   4-Aminobutanoate [cytosol] + L-glutamate [extracellular space] <-> 4-Aminobutanoate [extracellular space] + L-glutamate [cytosol]
   Genes: ERR2221193.contigs.RAST.CDS.2142
   MetaNetX MNXR31598

146. 4-aminobutyrate reversible transport in via proton symport, irreversible
   4-Aminobutanoate [extracellular space] + H+ [extracellular space] -> 4-Aminobutanoate [cytosol] + H+ [cytosol]

147. Major Facilitator(MFS) TCDB:2.A.1.14.6
   Chloride [extracellular space] <-> Chloride [cytosol]
   Genes: ERR2221193.contigs.RAST.CDS.1496 or ERR2221193.contigs.RAST.CDS.2608 or ERR2221193.contigs.RAST.CDS.3897
   MetaNetX MNXR1218

148. Copper transport via ABC system, EC 3.6.3.4
   ATP [cytosol] + Cu2+ [extracellular space] + H2O [cytosol] -> ADP [cytosol] + Cu2+ [cytosol] + H+ [cytosol] + phosphate [cytosol]
   Genes: ERR2221193.contigs.RAST.CDS.2252 or ERR2221193.contigs.RAST.CDS.2152
   MetaNetX MNXR19990

149. Copper export via ATPase, EC 3.6.3, 3.6.3.4
   ATP [cytosol] + Cu2+ [cytosol] + H2O [cytosol] -> ADP [cytosol] + Cu2+ [extracellular space] + H+ [cytosol] + phosphate [cytosol]
   Genes: ERR2221193.contigs.RAST.CDS.2252 or ERR2221193.contigs.RAST.CDS.2152
   MetaNetX MNXR19990

150. glucose/mannose:H+ permease
   D-Glutamate [extracellular space] + H+ [cytosol] + D-Mannose [cytosol] <-> D-Glutamate [cytosol] + H+ [extracellular space] + D-Mannose [extracellular space]
   Genes: ERR2221193.contigs.RAST.CDS.3017

151. D-mannose transport via PEP:Pyr PTS
   D-Mannose [extracellular space] + Phosphoenolpyruvate [cytosol] -> D-Mannose 6-phosphate [cytosol] + Pyruvate [cytosol]
   Genes: unknown genes and (ERR2221193.contigs.RAST.CDS.1114 or ERR2221193.contigs.RAST.CDS.3780) and unknown genes
   MetaNetX MNXR3429

152. D-mannose transport in via proton symport reversible
   H+ [extracellular space] + D-Mannose [extracellular space] <-> H+ [cytosol] + D-Mannose [cytosol]
   Genes: ERR2221193.contigs.RAST.CDS.3017
   MetaNetX MNXR3431

153. magnesium transport via ABC system, EC 3.6.3.2
   ATP [cytosol] + H2O [cytosol] + magnesium [extracellular space] -> ADP [cytosol] + H+ [cytosol] + magnesium [cytosol] + phosphate [cytosol]
   MetaNetX MNXR3513

154. magnesium transport in/out via permease (no H+)
   magnesium [cytosol] <-> magnesium [extracellular space]
   Genes: ERR2221193.contigs.RAST.CDS.1650 or ERR2221193.contigs.RAST.CDS.55 or ERR2221193.contigs.RAST.CDS.2527
   MetaNetX MNXR3516

Subsystem: Transport, extracellular